Carbohydrate-active enzymes of one genome, by CAZy family (locus or protein name [GenBank protein]).
Glycoside Hydrolases (GH) in 29 proteins; GlycosylTransferases (GT) in 17 proteins; Polysaccharide Lyases (PL) in 1 proteins; Carbohydrate Esterases (CE) in 2 proteins; Carbohydrate-Binding Modules (CBM) in 6 proteins

GH1
  ACP4J2_02995 [XZR17971.1]
  ACP4J2_06330 [XZR16895.1]
  ACP4J2_01945 [XZR17780.1]
  ACP4J2_07630 (fragment) [XZR17126.1]
GH2
  ACP4J2_01995 [XZR17790.1]
GH13
  ACP4J2_01375 (DexB) [XZR18329.1]
  ACP4J2_06465 [XZR16919.1]
GH18
  ACP4J2_08105 (fragment) [XZR17209.1]
GH23
  ACP4J2_04550 [XZR18248.1]
GH25
  ACP4J2_06200 [XZR16873.1]
GH32
  ACP4J2_08115 [XZR17211.1]
GH35
  ACP4J2_05915 [XZR16822.1]
GH36
  ACP4J2_01215 [XZR17664.1]
GH38
  ACP4J2_01925 [XZR17776.1]
GH73
  ACP4J2_05255 [XZR16700.1]
  ACP4J2_05260 [XZR16701.1]
  ACP4J2_07915 [XZR18384.1]
GH77
  ACP4J2_03100 (MalQ) [XZR17991.1]
GH84
  ACP4J2_01940 [XZR17779.1]
GH88
  ACP4J2_06070 [XZR16851.1]
GH92
  ACP4J2_01955 [XZR17782.1]
GH125
  ACP4J2_01930 [XZR17777.1]
GH170
  ACP4J2_03000 [XZR17972.1]
GHnc
  ACP4J2_03425 [XZR18047.1]
  ACP4J2_09500 [XZR17456.1]
GT2
  ACP4J2_06490 [XZR16924.1]
  ACP4J2_05565 [XZR16760.1]
  ACP4J2_05525 [XZR16752.1]
  ACP4J2_05540 [XZR16755.1]
GT4
  ACP4J2_06460 [XZR18367.1]
  ACP4J2_05570 (Cps2T) [XZR16761.1]
  ACP4J2_06455 [XZR16918.1]
GT5
  ACP4J2_05720 (GlgA) [XZR16787.1]
GT28
  ACP4J2_02380 [XZR17857.1]
GT35
  ACP4J2_03105 (GlgP) [XZR17992.1]
GT51
  ACP4J2_00735 (Pbp1B) [XZR17579.1]
  ACP4J2_07425 (Pbp1A) [XZR17085.1]
  ACP4J2_08965 (Pbp2A) [XZR17361.1]
GT119
  ACP4J2_06170 (FtsW) [XZR16867.1]
  ACP4J2_05840 [XZR16809.1]
GTnc
  ACP4J2_05545 [XZR16756.1]
  ACP4J2_05530 [XZR16753.1]
PL12
  ACP4J2_06090 [XZR16855.1]
CE4
  ACP4J2_02810 [XZR17939.1]
CE9
  ACP4J2_07595 (NagA) [XZR17119.1]
CBM32+GH16
  ACP4J2_01220 [XZR18327.1]
CBM40+GH33
  ACP4J2_03375 [XZR18347.1]
CBM41+CBM48+GH13
  ACP4J2_05740 (PulA) [XZR16791.1]
CBM48+GH13
  ACP4J2_05735 (GlgB) [XZR16790.1]
CBM50
  ACP4J2_06615 [XZR16944.1]

The entry described above is Streptococcus canis C1_M2023/331.